Organism: Dioscorea dumetorum
Source: MapMan bin assignment (PLAZA 5.0)

Genes assigned to this bin (2):
- DDU237G0017
- DDU238G0004

MapMan bin: Multi-process regulation > circadian clock system > light-dependent circadian clock regulator (XCT)
Identifier: 27.1.9
Parent bin: Multi-process regulation > circadian clock system
